Lipoprotein biosynthesis (diacylglyceryl transfer) in Ornithinimicrobium humiphilum

Class: Protein modification. Proteins placed by automatic annotation (unreviewed entries).

Member: phosphatidylglycerol--prolipoprotein diacylglyceryl transferase (EC 2.5.1.145). Genes: lgt (FB476_1890, A0A543KPI2)
  L-cysteinyl-[prolipoprotein] + a 1,2-diacyl-sn-glycero-3-phospho-(1'-sn-glycerol) = an S-1,2-diacyl-sn-glyceryl-L-cysteinyl-[prolipoprotein] + sn-glycerol 1-phosphate + H(+) [RHEA:56712]
